One subsystem of AGORA2 Lactobacillus vaccinostercus DSM 20634, a genome-scale metabolic model of Lactobacillus vaccinostercus DSM 20634, version 2.01: 8 reactions and 3 genes.
Reactions are grouped by the subsystem they have in other AGORA2 strains.

- 2-Hydroxy-3-oxopropanoate + H+ + NADH → D-glycerate + NAD+ in the cytoplasm. tartronate semialdehyde reductase irreversible, encoded by FC26_RS06490.
- 2-Hydroxy-3-oxopropanoate + H+ + NADPH ⇌ D-glycerate + NADP+ in the cytoplasm. tartronate semialdehyde reductase, NADP (EC 1.1.1.60), encoded by FC26_RS06490. MetaNetX MNXR6034.
- glyoxylate + H+ + NADH → glycolate + NAD+ in the cytoplasm. Glycolate dehydrogenase (NAD) (EC 1.1.1.26), encoded by FC26_RS05190 and FC26_RS05190. MetaNetX MNXR2759.
- glycolate + O2 → glyoxylate + Hydrogen peroxide in the cytoplasm. Glycolate oxidase (EC 1.1.3.15), encoded by FC26_RS02700 and unknown gene. Rhea 25314; KEGG R00475; MetaNetX MNXR100338.
- glyoxylate + H+ + NADPH → glycolate + NADP+ in the cytoplasm. Glycolate Dehydrogenase (NADP) (EC 1.1.1.79), encoded by FC26_RS05190 and FC26_RS05190. Rhea 10995; KEGG R00465; MetaNetX MNXR100332.
- glycolate + Ubiquinone-8 → glyoxylate + Ubiquinol-8 in the cytoplasm. Glycolate oxidase (EC 1.1.3.15), encoded by unknown genes and FC26_RS02700. MetaNetX MNXR55600.
- glycolate + Menaquinone 8 → glyoxylate + Menaquinol 8 in the cytoplasm. Glycolate oxidase (EC 1.1.3.15), encoded by unknown genes and FC26_RS02700. MetaNetX MNXR69173.
- 2-Demethylmenaquinone 8 + glycolate → 2-Demethylmenaquinol 8 + glyoxylate in the cytoplasm. Glycolate oxidase (EC 1.1.3.15), encoded by unknown gene and FC26_RS02700 and unknown gene. MetaNetX MNXR69174.

Genes: FC26_RS05190, FC26_RS02700, FC26_RS06490

Subsystem: Glyoxylate and dicarboxylate metabolism